Phytoene biosynthesis in Quadrisphaera granulorum

Class: Carotenoid biosynthesis. Proteins placed by automatic annotation (unreviewed entries).

Other members. Genes: BXY45_111119 (A0A316A704)
